Organism: Methanohalophilus euhalobius. Proteins placed by automatic annotation (unreviewed entries).

Sub-pathway: dUMP from dCTP (dUTP route)
Step 2 of 2: dUTP diphosphatase (EC 3.6.1.23). Genes: dut (SAMN06295989_101436, A0A285EQM5)
  dUTP + H2O = dUMP + diphosphate + H(+) [RHEA:10248]

Pathway: dUMP biosynthesis (pyrimidine metabolism) in Methanohalophilus euhalobius.
